Glycine cleavage in Chitinibacter bivalviorum 2T18

Genome GCF_013403565.1 (Betaproteobacteria); 5 of 5 orthologous groups present.

- GcvP1, Glycine cleavage system protein P (pyridoxal-binding), N-terminal domain (COG0403; EC 1.4.4.2): HQ393_RS02870 (WP_179357361.1, 954 aa)
  N(6)-[(R)-lipoyl]-L-lysyl-[glycine-cleavage complex H protein] + glycine + H(+) = N(6)-[(R)-S(8)-aminomethyldihydrolipoyl]-L-lysyl-[glycine-cleavage complex H protein] + CO2
- GcvP2, Glycine cleavage system protein P (pyridoxal-binding), C-terminal domain (COG1003; EC 1.4.4.2): HQ393_RS02870 (WP_179357361.1, 954 aa)
  N(6)-[(R)-lipoyl]-L-lysyl-[glycine-cleavage complex H protein] + glycine + H(+) = N(6)-[(R)-S(8)-aminomethyldihydrolipoyl]-L-lysyl-[glycine-cleavage complex H protein] + CO2
- GcvT, Glycine cleavage system protein T (aminomethyltransferase) (COG0404; EC 2.1.2.10): HQ393_RS02860 (WP_179357359.1, 374 aa)
  N(6)-[(R)-S(8)-aminomethyldihydrolipoyl]-L-lysyl-[protein] + (6S)-5,6,7,8-tetrahydrofolate = N(6)-[(R)-dihydrolipoyl]-L-lysyl-[protein] + (6R)-5,10-methylene-5,6,7,8-tetrahydrofolate + NH4(+)
- GcvH, Glycine cleavage system protein H (lipoate-binding) (COG0509): HQ393_RS02865 (WP_179357360.1, 128 aa)
- Lpd, Dihydrolipoyl dehydrogenase (COG1249; EC 1.8.1.4): HQ393_RS00310 (WP_179356892.1, 598 aa), HQ393_RS03005 (WP_179357386.1, 477 aa)
  N(6)-[(R)-dihydrolipoyl]-L-lysyl-[protein] + NAD(+) = N(6)-[(R)-lipoyl]-L-lysyl-[protein] + NADH + H(+)
